Clusters of the STRING functional association network
Organism: Pantoea agglomerans

Mixed, incl. Paraquat-inducible protein A, and rRNA (guanine-N7)-methylation: rlmL_1, AOE40800.1, yebS_2, pqiB, AOE40803.1
Mixed, incl. RNA capping, and Telomere recombination: AOE39220.1, rimN, yhbY, rlmE, trmJ-2
Mixed, incl. Potassium ion transport, and Sodium transport: mdaB, ygiN, def, fmt, rsmB, trkA, mscL, slyD, AOE39274.1, kefB, ywrO, yheS_1, trkD, trkG, yjcD, nhaK, nhaA, nhaR, ybaL, ndh, AOE41532.1, AOE41533.1
Mixed, incl. Antiport, and Potassium ion transmembrane transport: def, fmt, rsmB, trkA, mscL, trkD, trkG, yjcD, nhaK, nhaA, nhaR, ybaL, AOE41532.1, AOE41533.1
Potassium ion transport, and NusB family: def, fmt, rsmB, trkA, mscL, trkD, trkG, ybaL
Mixed, incl. Potassium uptake protein TrkA, and Flavodoxin-like fold: slyD, AOE39274.1, kefB, ywrO, yheS_1
Mixed, incl. Iron-sulfur cluster assembly, and Antioxidant activity: katG_1, ahpF, ahpC, yfcF, iscS, iscR, trmJ, trxC, csdA_2, ygdK, nfuA, gor, gstB_1, AOE39468.1, sodA, trxA, BEE12_08200, soxR, yhbO, AOE40096.1, djlA_1, erpA, thiI_2, bolA, trxB, bsaA_1, sufA, sufB_2, sufC, sufD, sufS, sufE, grxD, sodC, katE_3, gstA, tpx, msrB, AOE41992.1, mrsA
Antioxidant activity, and Thioredoxin-like superfamily: katG_1, ahpF, ahpC, yfcF, trxC, gor, gstB_1, AOE39468.1, sodA, trxA, BEE12_08200, soxR, yhbO, AOE40096.1, trxB, bsaA_1, sodC, katE_3, gstA, tpx, msrB, AOE41992.1, mrsA
Antioxidant activity, and Glutathione S-transferase, N-terminal: katG_1, ahpF, ahpC, yfcF, trxC, gor, gstB_1, AOE39468.1, sodA, trxA, yhbO, AOE40096.1, trxB, bsaA_1, sodC, katE_3, gstA, tpx
Reactive oxygen species metabolic process, and Thioredoxin domain: katG_1, ahpF, ahpC, trxC, sodA, trxA, yhbO, AOE40096.1, trxB, sodC, katE_3, tpx
Pyridine nucleotide-disulphide oxidoreductase, class-II, active site, and Thioredoxin domain: ahpF, ahpC, trxC, trxA, trxB
Glutathione S-transferase, N-terminal domain, and Arachidonic acid metabolism: yfcF, gor, gstB_1, AOE39468.1, bsaA_1, gstA
Iron-sulfur cluster assembly, and Selenocysteine lyase activity: iscS, iscR, trmJ, csdA_2, ygdK, nfuA, djlA_1, erpA, thiI_2, bolA, sufA, sufB_2, sufC, sufD, sufS, sufE, grxD
FeS cluster biogenesis, and TerB-like: nfuA, djlA_1, erpA, bolA, grxD
Iron-sulfur cluster assembly complex, and Cysteine desulfurase: sufB_2, sufC, sufD, sufS, sufE
Mixed, incl. NUDIX domain, and Methyltransferase complex: AOE38995.1, AOE38996.1, trmB, mutY, yggX, emtA_1
Cellular amino acid biosynthetic process: yeeZ, hisG, hisD, hisC, hisB, hisH, hisA, hisF, hisE, argA, serA, metK_1, fadH, argR, argD, asd_1, argH, argG, argB, argC, argE, metF_1, metL, metB, glnA_1, metE_2, metA_2, metH_7, lysC, tyrB, gltB_2, argI, serB, thrA, thrB_2, thrC, mdeA_1, proB_1, proA, proC, metE_1, AOE40724.1, serC_1, sdaA, msrC
Glutamine family amino acid biosynthetic process, and Histidine biosynthesis: yeeZ, hisG, hisD, hisC, hisB, hisH, hisA, hisF, hisE, argA, fadH, argR, argD, argH, argG, argB, argC, argE, glnA_1, gltB_2, argI, proB_1, proA, proC, AOE40724.1
Glutamine family amino acid biosynthetic process: argA, fadH, argR, argD, argH, argG, argB, argC, argE, glnA_1, gltB_2, argI, proB_1, proA, proC
Arginine biosynthetic process via ornithine, and Arginine biosynthesis: argA, argH, argG, argB, argC
Proline biosynthesis, and Ammonia ligase activity: fadH, glnA_1, gltB_2, proB_1, proA, proC
Histidine biosynthesis: yeeZ, hisG, hisD, hisC, hisB, hisH, hisA, hisF, hisE, AOE40724.1
Histidine biosynthesis: hisD, hisB, hisH, hisA, hisF
Threonine biosynthetic process, and Selenocompound metabolism: metK_1, asd_1, metF_1, metL, metB, metE_2, metA_2, metH_7, lysC, tyrB, thrA, thrB_2, thrC, mdeA_1, metE_1, msrC
Threonine biosynthetic process: asd_1, metL, lysC, thrA, thrB_2, thrC
